L-methionine biosynthesis via de novo pathway in Piromyces finnis

Class: Amino-acid biosynthesis. Proteins placed by automatic annotation (unreviewed entries).

Sub-pathway: L-homoserine from L-aspartate
Step 3 of 3: homoserine dehydrogenase (EC 1.1.1.3). Genes: BCR36DRAFT_346290 (A0A1Y1VGX6)
  L-homoserine + NADP(+) = L-aspartate 4-semialdehyde + NADPH + H(+) [RHEA:15761]

Not placed at a step:
Other members. Genes: BCR36DRAFT_314540 (A0A1Y1VNA5)
